Pathway: Carbon fixation pathways in prokaryotes - Desulfotomaculum nigrificans
KEGG pathway dca00720
Organism: Desulfotomaculum nigrificans (Prokaryotes > Bacteria > Clostridia > Desulfotomaculum)
The steps and any description are KEGG's general ones. This genome's genes are matched to them by orthology.
Class: Metabolism > Energy metabolism

Carbon fixation is an important pathway for autotrophs living in various environments. Plants and cyanobacteria fix CO2 as organic compounds using solar energy mainly by the reductive pentose phosphate cycle (also called Calvin cycle, Calvin-Benson cycle, or Calvin-Benson-Bassham cycle). There are, at least, five additional carbon fixation pathways known to exist in autotrophic bacteria and archaea, which differ in reducing compounds, energy source, and oxygen sensitivity of enzymes. (i) The reductive citric acid cycle (Arnon-Buchanan cycle) is found in microaerophiles and anaerobes, such as green sulfur bacteria. In one complete turn of this cycle, four molecules of CO2 are fixed by the enzymes that are sensitive to oxygen, resulting in the production of one molecule of oxaloacetate, which is itself an intermediate of the cycle. (ii) The reductive acetyl-CoA pathway (Wood-Ljungdahl pathway) is found in strictly anaerobic bacteria and archaea (Proteobacteria, Planctomycetes, Spirochaetes, and Euryarchaeota), some of which are methane-forming. A bifunctional enzyme, carbon monoxide dehydrogenase/acetyl-CoA synthase, catalyzes the reactions from CO2 to CO and from CO2 to a methyl group, and then to generate acetyl-CoA. (iii) The 3-hydroxypropionate bicycle is found in some green non-sulphur bacteria of the family Chloroflexaceae. In one complete turn of this bicycle, three molecules of bicarbonate are converted into one molecule of pyruvate. In addition, this bicycle provides the secondary benefit of useful intermediates for biosynthesis: acetyl-CoA, glyoxylate, and succinyl-CoA. (iv) The hydroxypropionate-hydroxybutyrate cycle is found in aerobic Crenarchaeota, Acidianus, Metallosphaera, and Sulfolobales. Some of the intermediates and the carboxylation reactions are the same as in the 3-hydroxypropionate bicycle. One complete turn of this cycle generates two molecules of acetyl-CoA, one of which is reutilized in the the cycle and the other is removed for cell material biosynthesis. (v) The dicarboxylate-hydroxybutyrate cycle was named after its intermediates: succinate (a kind of dicarboxylate) and hydroxybutyrate. This cycle has been found only in Ignicoccus hospitals, a strictly anaerobic hyperthermophilic archaea. Recent genome study suggests that this cycle may exist in Desulfurococcales (to which Ignicoccus belongs) and Thermoproteales (a taxon close to the origin of archaea). The first half of the cycle, from acetyl-CoA to succinate-CoA, corresponds to the reductive citric acid cycle and the latter half of the cycle, from succinate-CoA to two molecules of acetyl-CoA, corresponds to the hydroxypropionate-hydroxybutyrate cycle.

Phosphate acetyltransferase-acetate kinase pathway, acetyl-CoA => acetate (module M00579, complete in this genome):
Step 1: Acetyl-CoA <=> Acetyl phosphate. Acetyl-CoA + Orthophosphate <=> CoA + Acetyl phosphate (R00230, EC 2.3.1.8). Catalysed by putative phosphotransacetylase: Desca_1058.
Step 2: Acetyl phosphate <=> Acetate. ATP + Acetate <=> ADP + Acetyl phosphate (R00315, EC 2.7.2.1). Catalysed by acetate kinase: Desca_1059.

Reductive acetyl-CoA pathway (Wood-Ljungdahl pathway) (module M00377, partly present):
Step 1: CO2 => CO. CO + H2O + 2 Oxidized ferredoxin <=> CO2 + 2 Reduced ferredoxin + 2 H+ (R07157, EC 1.2.7.4). Catalysed by anaerobic carbon-monoxide dehydrogenase iron sulfur subunit: Desca_0348, Desca_0852, Desca_1942; anaerobic carbon-monoxide dehydrogenase catalytic subunit: Desca_1148, Desca_0349, Desca_1990.
Step 2: From the substrate of step 1: CO2 => Formate. Formate + NADP+ <=> CO2 + NADPH + H+ (R00134, EC 1.17.1.10). Catalysed by formate dehydrogenase (NADP+) alpha subunit: Desca_2053.
Step 3: Formate + Tetrahydrofolate => 10-Formyltetrahydrofolate. Tetrahydrofolate + Formate + ATP <=> ADP + Orthophosphate + 10-Formyltetrahydrofolate (R00943, EC 6.3.4.3). Catalysed by formate--tetrahydrofolate ligase: Desca_1380.
Step 4: 10-Formyltetrahydrofolate => 5,10-Methenyltetrahydrofolate. 5,10-Methenyltetrahydrofolate + H2O <=> 10-Formyltetrahydrofolate + H+ (R01655, EC 3.5.4.9). Catalysed by methylenetetrahydrofolate dehydrogenase (NADP+) / methenyltetrahydrofolate cyclohydrolase: Desca_2108; methenyltetrahydrofolate cyclohydrolase: Desca_2107.
Step 5: 5,10-Methenyltetrahydrofolate => 5,10-Methylenetetrahydrofolate. 5,10-Methylenetetrahydrofolate + NADP+ <=> 5,10-Methenyltetrahydrofolate + NADPH (R01220, EC 1.5.1.5). Catalysed by methylenetetrahydrofolate dehydrogenase (NADP+) / methenyltetrahydrofolate cyclohydrolase: Desca_2108.
Step 6: 5,10-Methylenetetrahydrofolate => 5-Methyltetrahydrofolate. 5-Methyltetrahydrofolate + NAD+ <=> 5,10-Methylenetetrahydrofolate + NADH + H+ (R07168, EC 1.5.1.54). Catalysed by methylenetetrahydrofolate reductase (NADH): Desca_1582.
Step 7: CO + 5-Methyltetrahydrofolate => Tetrahydrofolate + Acetyl-CoA. Reaction R02289 then R08433 or R10243. No gene is listed for this step.

Incomplete reductive citrate cycle, acetyl-CoA => oxoglutarate (module M00620, partly present):
Step 1: Acetyl-CoA => Pyruvate. 2 Reduced ferredoxin + Acetyl-CoA + CO2 + 2 H+ <=> 2 Oxidized ferredoxin + Pyruvate + CoA (R01196, EC 1.2.7.11). Catalysed by 2-oxoglutarate/2-oxoacid ferredoxin oxidoreductase subunit alpha: Desca_1322, Desca_2084, Desca_0033; 2-oxoglutarate/2-oxoacid ferredoxin oxidoreductase subunit beta: Desca_0034, Desca_1323, Desca_2083.
Step 2: Pyruvate => Oxaloacetate. Reaction R00344. No gene is listed for this step.
Step 3: Oxaloacetate => (S)-Malate. (S)-Malate + NAD+ <=> Oxaloacetate + NADH + H+ (R00342, EC 1.1.1.37). Catalysed by malate dehydrogenase: Desca_1386.
Step 4: (S)-Malate <=> Fumarate. (S)-Malate <=> Fumarate + H2O (R01082, EC 4.2.1.2). Catalysed by fumarate hydratase subunit alpha: Desca_1392; fumarate hydratase subunit beta: Desca_1391.
Step 5: Fumarate <=> Succinate. Reaction R10660. No gene is listed for this step.
Step 6: Succinate => Succinyl-CoA. ATP + Succinate + CoA <=> ADP + Orthophosphate + Succinyl-CoA (R00405, EC 6.2.1.5). Catalysed by succinyl-CoA synthetase alpha subunit: Desca_1332; succinyl-CoA synthetase beta subunit: Desca_1331.
Step 7: Succinyl-CoA => 2-Oxoglutarate. 2 Reduced ferredoxin + Succinyl-CoA + CO2 + 2 H+ <=> 2 Oxidized ferredoxin + 2-Oxoglutarate + CoA (R01197, EC 1.2.7.11, 1.2.7.3). Catalysed by 2-oxoglutarate/2-oxoacid ferredoxin oxidoreductase subunit alpha: Desca_1322, Desca_2084, Desca_0033; 2-oxoglutarate/2-oxoacid ferredoxin oxidoreductase subunit beta: Desca_0034, Desca_1323, Desca_2083; 2-oxoglutarate ferredoxin oxidoreductase subunit delta: Desca_0036, Desca_1321, Desca_2085; 2-oxoglutarate ferredoxin oxidoreductase subunit gamma: Desca_0035, Desca_1324, Desca_2082.

Further reactions:
  Acetyl-CoA => Malonyl-CoA. ATP + Acetyl-CoA + HCO3- <=> ADP + Orthophosphate + Malonyl-CoA (R00742, EC 6.4.1.2). Catalysed by acetyl-CoA carboxylase, biotin carboxylase subunit: Desca_2116; acetyl-CoA carboxylase carboxyl transferase subunit alpha: Desca_1698; acetyl-CoA carboxylase carboxyl transferase subunit beta: Desca_1699.
  Succinate <=> Fumarate. Quinone + Succinate <=> Hydroquinone + Fumarate (R02164, EC 1.3.5.1). Catalysed by succinate dehydrogenase flavoprotein subunit: Desca_1388; succinate dehydrogenase iron-sulfur subunit: Desca_1387; succinate dehydrogenase subunit C: Desca_1389.
  Pyruvate => Phosphoenolpyruvate. ATP + Pyruvate + Orthophosphate <=> AMP + Phosphoenolpyruvate + Diphosphate (R00206, EC 2.7.9.1). Catalysed by pyruvate, orthophosphate dikinase: Desca_1858.
  Acetate => Acetyl-CoA. ATP + Acetate + CoA <=> AMP + Diphosphate + Acetyl-CoA (R00235, EC 6.2.1.1). Catalysed by acetyl-CoA synthetase: Desca_0484.

Compounds on the reference map, across all species:
CO2; Pyruvate; Acetyl-CoA; 2-Oxoglutarate; Acetate; Oxaloacetate; Succinate; Glyoxylate; Formate; Phosphoenolpyruvate; Malonyl-CoA; Succinyl-CoA; Propanoyl-CoA; Tetrahydrofolate; Fumarate; 5,10-Methylenetetrahydrofolate; (S)-Malate; Citrate; 3-Oxopropanoate; Acetyl phosphate; Succinate semialdehyde; 10-Formyltetrahydrofolate; CO; HCO3-; Isocitrate; Acetoacetyl-CoA; cis-Aconitate; 5-Methyltetrahydrofolate; 5,10-Methenyltetrahydrofolate; (3S)-Citryl-CoA; (S)-Methylmalonyl-CoA; Crotonoyl-CoA; Propenoyl-CoA; 4-Hydroxybutanoic acid; (3S)-Citramalyl-CoA; 3-Hydroxypropanoate; (S)-3-Hydroxybutanoyl-CoA; (R)-Methylmalonyl-CoA; L-Malyl-CoA; 3-Hydroxypropionyl-CoA; L-erythro-3-Methylmalyl-CoA; 2-Methylfumaryl-CoA; 4-Hydroxybutyryl-CoA; 3-Methylfumaryl-CoA

Modules complete in this genome:
  Phosphate acetyltransferase-acetate kinase pathway, acetyl-CoA => acetate (M00579)

Related pathways:
  Carbon fixation by Calvin cycle
